# Galactose metabolism - Nguyenibacter sp. L1
KEGG pathway ngu00052
Organism: Nguyenibacter sp. L1 (Prokaryotes > Bacteria > Alphaproteobacteria > Nguyenibacter)
The steps and any description are KEGG's general ones. This genome's genes are matched to them by orthology.
Class: Metabolism > Carbohydrate metabolism

Galactonate degradation, De Ley-Doudoroff pathway, galactonate => glycerate-3P (module M00552, complete in this genome)
Step 1: D-Galactonate => 2-Dehydro-3-deoxy-D-galactonate. D-Galactonate <=> 2-Dehydro-3-deoxy-D-galactonate + H2O (R03033, EC 4.2.1.6). Catalysed by galactonate dehydratase: dgoD (QN315_01930).
Step 2: 2-Dehydro-3-deoxy-D-galactonate => 2-Dehydro-3-deoxy-6-phospho-D-galactonate. ATP + 2-Dehydro-3-deoxy-D-galactonate <=> ADP + 2-Dehydro-3-deoxy-6-phospho-D-galactonate (R03387, EC 2.7.1.58). Catalysed by 2-dehydro-3-deoxygalactonokinase: QN315_01940.
Step 3: 2-Dehydro-3-deoxy-6-phospho-D-galactonate => D-Glyceraldehyde 3-phosphate. 2-Dehydro-3-deoxy-6-phospho-D-galactonate <=> Pyruvate + D-Glyceraldehyde 3-phosphate (R01064, EC 4.1.2.21). Catalysed by 2-dehydro-3-deoxyphosphogalactonate aldolase: QN315_01935.
Step 4: D-Glyceraldehyde 3-phosphate => 3-Phospho-D-glyceroyl phosphate. D-Glyceraldehyde 3-phosphate + Orthophosphate + NAD+ <=> 3-Phospho-D-glyceroyl phosphate + NADH + H+ (R01061, EC 1.2.1.12). Catalysed by glyceraldehyde 3-phosphate dehydrogenase (phosphorylating): gap (QN315_02530).
Step 5: 3-Phospho-D-glyceroyl phosphate => 3-Phospho-D-glycerate. ATP + 3-Phospho-D-glycerate <=> ADP + 3-Phospho-D-glyceroyl phosphate (R01512, EC 2.7.2.3). Catalysed by phosphoglycerate kinase: QN315_02535.

Galactose degradation, Leloir pathway, galactose => alpha-D-glucose-1P (module M00632, partly present)
Step 1: D-Galactose <=> alpha-D-Galactose (R10619, EC 5.1.3.3). Catalysed by aldose 1-epimerase: QN315_01585, QN315_06560.
Step 2: alpha-D-Galactose => alpha-D-Galactose 1-phosphate. Reaction R01092. No gene is listed for this step.
Step 3: alpha-D-Galactose 1-phosphate + UDP-glucose <=> UDP-alpha-D-galactose + D-Glucose 1-phosphate. Reaction R00955. No gene is listed for this step.
Step 4: UDP-alpha-D-galactose <=> UDP-glucose. UDP-glucose <=> UDP-alpha-D-galactose (R00291, EC 5.1.3.2). Catalysed by UDP-glucose 4-epimerase: galE (QN315_15790).

Further reactions
- Galactitol => D-Tagatose. Galactitol + NAD+ <=> D-Tagatose + NADH + H+ (R02928, EC 1.1.1.16). Catalysed by galactitol 2-dehydrogenase / sorbitol dehydrogenase: QN315_13800, QN315_13810.
- D-Tagatose <=> D-Tagatose 6-phosphate. ATP + D-Tagatose <=> ADP + D-Tagatose 6-phosphate (R02927, EC 2.7.1.101). Catalysed by tagatose kinase: QN315_13820.
- D-Tagatose 6-phosphate <=> D-Tagatose 1,6-bisphosphate. D-Tagatose 6-phosphate + ATP <=> D-Tagatose 1,6-bisphosphate + ADP (R03236, EC 2.7.1.11). Catalysed by 6-phosphofructokinase 2: QN315_04495.
- D-Tagatose 6-phosphate <=> D-Tagatose 1,6-bisphosphate. CTP + D-Tagatose 6-phosphate <=> CDP + D-Tagatose 1,6-bisphosphate (R03237, EC 2.7.1.11). Catalysed by 6-phosphofructokinase 2: QN315_04495.
- D-Tagatose 6-phosphate <=> D-Tagatose 1,6-bisphosphate. UTP + D-Tagatose 6-phosphate <=> UDP + D-Tagatose 1,6-bisphosphate (R03238, EC 2.7.1.11). Catalysed by 6-phosphofructokinase 2: QN315_04495.
- D-Tagatose 6-phosphate <=> D-Tagatose 1,6-bisphosphate. ITP + D-Tagatose 6-phosphate <=> IDP + D-Tagatose 1,6-bisphosphate (R03239, EC 2.7.1.11). Catalysed by 6-phosphofructokinase 2: QN315_04495.
- D-Tagatose 6-phosphate <=> D-Fructose 6-phosphate (R11623, EC 5.1.3.40). Catalysed by D-tagatose 6-phosphate 4-epimerase: QN315_13815.
- alpha-D-Glucose <=> alpha-D-Glucose 6-phosphate. ATP + alpha-D-Glucose <=> ADP + alpha-D-Glucose 6-phosphate (R01786, EC 2.7.1.2). Catalysed by glucokinase: glk (QN315_19470).
- Sucrose => D-Glucose + D-Fructose. Sucrose + H2O <=> D-Fructose + D-Glucose (R00801, EC 3.2.1.10, 3.2.1.20). Catalysed by oligo-1,6-glucosidase: QN315_08060, QN315_09355, QN315_13625; alpha-glucosidase: QN315_09450, QN315_13150.
- D-Glucose 1-phosphate <=> UDP-glucose. UTP + D-Glucose 1-phosphate <=> Diphosphate + UDP-glucose (R00289, EC 2.7.7.9). Catalysed by UTP--glucose-1-phosphate uridylyltransferase: galU (QN315_00915).

Compounds on the reference map, across all species
UDP-glucose; D-Glucose; UDP-alpha-D-galactose; D-Fructose 6-phosphate; Sucrose; D-Fructose; D-Glucose 1-phosphate; Glycerone phosphate; Glycerol; D-Glyceraldehyde 3-phosphate; D-Galactose; myo-Inositol; D-Mannose; Lactose; alpha-D-Glucose; alpha-D-Galactose 1-phosphate; Raffinose; D-Glyceraldehyde; alpha-D-Glucose 6-phosphate; D-Sorbitol; D-Tagatose; D-Galactonate; alpha-D-Galactose; D-Tagatose 6-phosphate; D-Galactose 6-phosphate; N-Acetyl-D-galactosamine; 2-Dehydro-3-deoxy-D-galactonate; alpha-D-Galactosyl-(1->3)-1D-myo-inositol; 2-Dehydro-3-deoxy-6-phospho-D-galactonate; Stachyose; Galactitol; D-Galactosamine; D-Galactono-1,5-lactone; D-Galactono-1,4-lactone; UDP-alpha-D-galactofuranose; D-Tagatose 1,6-bisphosphate; Lactose 6'-phosphate; Melibiitol; Epimelibiose; 3-beta-D-Galactosyl-sn-glycerol; Melibiose; D-Gal alpha 1->6D-Gal alpha 1->6D-Glucose; Galactan; Galactitol 1-phosphate; N-Acetyl-D-galactosamine 6-phosphate; D-Galactosamine 6-phosphate

Modules complete in this genome
- Galactonate degradation, De Ley-Doudoroff pathway, galactonate => glycerate-3P (M00552)

Related pathways
- Glycolysis / Gluconeogenesis; Pentose phosphate pathway; Pentose and glucuronate interconversions; Fructose and mannose metabolism; Amino sugar and nucleotide sugar metabolism
